MapMan bin: Chromatin organisation > post-translational histone modification > histone deacetylation > HD1 histone deacetylase family > class-I histone deacetylase activities > SNL-HDA19 histone deacetylase complex
Species: Vaccinium macrocarpon
Database: MapMan bin assignment (PLAZA 5.0)
Identifier: 12.3.2.1.1.2
Parent bin: Chromatin organisation > post-translational histone modification > histone deacetylation > HD1 histone deacetylase family > class-I histone deacetylase activities
Child terms with annotated genes: Chromatin organisation > post-translational histone modification > histone deacetylation > HD1 histone deacetylase family > class-I histone deacetylase activities > SNL-HDA19 histone deacetylase complex > deacetylase component HDA19 (2); Chromatin organisation > post-translational histone modification > histone deacetylation > HD1 histone deacetylase family > class-I histone deacetylase activities > SNL-HDA19 histone deacetylase complex > key scaffold component SNL (4); Chromatin organisation > post-translational histone modification > histone deacetylation > HD1 histone deacetylase family > class-I histone deacetylase activities > SNL-HDA19 histone deacetylase complex > associated component SAP18 (1); Chromatin organisation > post-translational histone modification > histone deacetylation > HD1 histone deacetylase family > class-I histone deacetylase activities > SNL-HDA19 histone deacetylase complex > associated component SAP30 (2); Chromatin organisation > post-translational histone modification > histone deacetylation > HD1 histone deacetylase family > class-I histone deacetylase activities > SNL-HDA19 histone deacetylase complex > associated component HDC1/Rxt3 (1)

Chromatin organisation > post-translational histone modification > histone deacetylation > HD1 histone deacetylase family > class-I histone deacetylase activities > SNL-HDA19 histone deacetylase complex > deacetylase component HDA19 (2):
- vmacro16635
- vmacro21734

Chromatin organisation > post-translational histone modification > histone deacetylation > HD1 histone deacetylase family > class-I histone deacetylase activities > SNL-HDA19 histone deacetylase complex > key scaffold component SNL (4):
- vmacro01207
- vmacro18221
- vmacro05781
- vmacro16299

Chromatin organisation > post-translational histone modification > histone deacetylation > HD1 histone deacetylase family > class-I histone deacetylase activities > SNL-HDA19 histone deacetylase complex > associated component SAP18 (1):
vmacro13357

Chromatin organisation > post-translational histone modification > histone deacetylation > HD1 histone deacetylase family > class-I histone deacetylase activities > SNL-HDA19 histone deacetylase complex > associated component SAP30 (2):
vmacro04506 vmacro11388

Chromatin organisation > post-translational histone modification > histone deacetylation > HD1 histone deacetylase family > class-I histone deacetylase activities > SNL-HDA19 histone deacetylase complex > associated component HDC1/Rxt3 (1):
- vmacro12735
